Organism: Macaca mulatta

Ligands in cell-cell communication lists:
1. DHH: listed by ConnectomeDB2025; inferred from the human pair; PMID 20519495
2. IHH: listed by ConnectomeDB2025; inferred from the human pair; PMID 20519495
3. SHH: listed by ConnectomeDB2025; inferred from the human pair; PMID 16647304, 17086203, 20519495
4. TDGF1: listed by ConnectomeDB2025; inferred from the human pair; PMID 32876567

Receptor: CDON